(R)-pantothenate biosynthesis in Rufibacter immobilis

Class: Cofactor biosynthesis. Proteins placed by automatic annotation (unreviewed entries).

Sub-pathway: (R)-pantoate from 3-methyl-2-oxobutanoate
Step 1 of 2: 3-methyl-2-oxobutanoate hydroxymethyltransferase (EC 2.1.2.11). Genes: panB (EFA69_00525, A0A3M9N555)
  (6R)-5,10-methylene-5,6,7,8-tetrahydrofolate + 3-methyl-2-oxobutanoate + H2O = 2-dehydropantoate + (6S)-5,6,7,8-tetrahydrofolate [RHEA:11824]
Step 2 of 2: 2-dehydropantoate 2-reductase (EC 1.1.1.169). Genes: EFA69_11650 (A0A3M9MX93)
  (R)-pantoate + NADP(+) = 2-dehydropantoate + NADPH + H(+) [RHEA:16233]

Sub-pathway: beta-alanine from L-aspartate
Step 1 of 1: aspartate 1-decarboxylase (EC 4.1.1.11). Genes: panD (EFA69_02780, A0A3M9N382)
  L-aspartate + H(+) = beta-alanine + CO2 [RHEA:19497]

Sub-pathway: (R)-pantothenate from (R)-pantoate and beta-alanine
Step 1 of 1: pantoate--beta-alanine ligase (AMP-forming) (EC 6.3.2.1). Genes: panC (EFA69_02785, A0A3M9N391)
  (R)-pantoate + beta-alanine + ATP = (R)-pantothenate + AMP + diphosphate + H(+) [RHEA:10912]
